A KEGG organism pathway
Organism: Moraxella bovis (Prokaryotes > Bacteria > other Gammaproteobacteria > Moraxella)
Genes are placed on KEGG's reference pathway by orthology. The organism may not use every step.

Reactions:
* UDP-glucose <=> UDP-glucuronate. UDP-glucose + H2O + 2 NAD+ <=> UDP-glucuronate + 2 NADH + 2 H+ (R00286, EC 1.1.1.22). Catalysed by UDPglucose 6-dehydrogenase: DQF64_00720.
* D-Glucose 1-phosphate => UDP-glucose. UTP + D-Glucose 1-phosphate <=> Diphosphate + UDP-glucose (R00289, EC 2.7.7.9). Catalysed by UTP--glucose-1-phosphate uridylyltransferase: DQF64_00710.
* D-Ribulose 5-phosphate <=> D-Xylulose 5-phosphate (R01529, EC 5.1.3.1). Catalysed by ribulose-phosphate 3-epimerase: DQF64_10190.

Name of this pathway: Pentose and glucuronate interconversions - Moraxella bovis
KEGG pathway mboi00040
Class: Metabolism > Carbohydrate metabolism
